Organism: Trochodendron aralioides
Source: MapMan bin assignment (PLAZA 5.0)

Genes assigned to this bin (6):
TAR627G1112, TAR365G0889, TAR633G0207, TAR633G1458, TAR636G2769, TAR362G1325

MapMan bin: External stimuli response > light > red/far red light > transcriptional regulator (PIF)
Identifier: 26.1.1.7
Parent bin: External stimuli response > light > red/far red light
